Glycolysis in Prochlorococcus marinus str. NATL2A

Class: Carbohydrate degradation. Proteins placed by automatic annotation (unreviewed entries).

Sub-pathway: D-glyceraldehyde 3-phosphate and glycerone phosphate from D-glucose
Step 4 of 4: fructose-bisphosphate aldolase (EC 4.1.2.13). Genes: PMN2A_0188 (Q46LE8)
  beta-D-fructose 1,6-bisphosphate = D-glyceraldehyde 3-phosphate + dihydroxyacetone phosphate [RHEA:14729]

Sub-pathway: pyruvate from D-glyceraldehyde 3-phosphate
Step 5 of 5: pyruvate kinase (EC 2.7.1.40). Genes: PMN2A_0295 (Q46L41)
  pyruvate + ATP = phosphoenolpyruvate + ADP + H(+) [RHEA:18157]
